Protein homeostasis > ubiquitin-proteasome system > membrane-associated protein degradation > CDC48-NPL4-UFD1 chaperone complex > platform ATPase component CDC48
Beta vulgaris subsp. vulgaris, MapMan bin assignment (MapMan store resource 534)

Identifier: 19.2.4.1.1
Parent bin: Protein homeostasis > ubiquitin-proteasome system > membrane-associated protein degradation > CDC48-NPL4-UFD1 chaperone complex

Genes assigned to this bin (7):
- bv1_004900_ayrd
- bv4_076440_iwyj
- bv6_136370_gyte
- bv6_144150_cepx
- bv7_161730_eadn
- bv8_188790_dwqn
- bv8_188800_oohp
